Coenzyme A biosynthesis in Ostreibacterium oceani

Class: Cofactor biosynthesis. Proteins placed by automatic annotation (unreviewed entries).

Sub-pathway: CoA from (R)-pantothenate
Step 1 of 5: pantothenate kinase (EC 2.7.1.33). Genes: coaX (GCU85_06220, A0A6N7EXL0)
  (R)-pantothenate + ATP = (R)-4'-phosphopantothenate + ADP + H(+) [RHEA:16373]
Step 3 of 5: phosphopantothenoylcysteine decarboxylase (EC 4.1.1.36); phosphopantothenate--cysteine ligase (CTP) (EC 6.3.2.5). Genes: coaBC (GCU85_06105, A0A6N7EV18)
  N-[(R)-4-phosphopantothenoyl]-L-cysteine + H(+) = (R)-4'-phosphopantetheine + CO2 [RHEA:16793]
  (R)-4'-phosphopantothenate + L-cysteine + CTP = N-[(R)-4-phosphopantothenoyl]-L-cysteine + CMP + diphosphate + H(+) [RHEA:19397]
Step 4 of 5: pantetheine-phosphate adenylyltransferase (EC 2.7.7.3). Genes: coaD (GCU85_04520, A0A6N7ET28)
  (R)-4'-phosphopantetheine + ATP + H(+) = 3'-dephospho-CoA + diphosphate [RHEA:19801]
Step 5 of 5: dephospho-CoA kinase (EC 2.7.1.24). Genes: coaE (GCU85_09530, A0A6N7EZL6)
  3'-dephospho-CoA + ATP = ADP + CoA + H(+) [RHEA:18245]
